Energy Metabolism in Acidipropionibacterium thoenii DSM 20276
Subsystem of EMBL GEMs Acidipropionibacterium thoenii DSM 20276, a genome-scale metabolic model of Acidipropionibacterium thoenii DSM 20276. It holds 3 reactions and 2 genes.
The model file names no subsystems; reactions are grouped by the subsystem or pathway that their identifiers have in BiGG, VMH, KEGG or MetaCyc, so a group may be only a fragment of its pathway.

1. Flavodoxin : nadp reductase
   2 Flavodoxin reduced + H+ + Nicotinamide adenine dinucleotide - reduced + 2 Nicotinamide adenine dinucleotide phosphate <-> 2 Flavodoxin semi oxidized + Nicotinamide adenine dinucleotide + 2 Nicotinamide adenine dinucleotide phosphate - reduced  (cytosol)
   Genes: WP_027586969.1 and WP_084648469.1

2. Ferredoxin : nadp reductase
   H+ + Nicotinamide adenine dinucleotide - reduced + 2 Nicotinamide adenine dinucleotide phosphate + Ferredoxin (reduced form 4:2) -> Nicotinamide adenine dinucleotide + 2 Nicotinamide adenine dinucleotide phosphate - reduced + Ferredoxin (oxidized form 4:2)  (cytosol)
   Genes: WP_027586969.1 and WP_084648469.1

3. Ferredoxin NADPH linked hydrogenase
   2 H2 + Nicotinamide adenine dinucleotide phosphate + Ferredoxin (oxidized form 4:2) <-> 3 H+ + Nicotinamide adenine dinucleotide phosphate - reduced + Ferredoxin (reduced form 4:2)  (cytosol)

Genes: WP_027586969.1, WP_084648469.1